Organism: Paludibacterium purpuratum. Proteins placed by automatic annotation (unreviewed entries).

Member: acyl phosphate:glycerol-3-phosphate acyltransferase (EC 2.3.1.275). Genes: plsY (DFP86_10860, A0A4R7B618)
  an acyl phosphate + sn-glycerol 3-phosphate = a 1-acyl-sn-glycero-3-phosphate + phosphate [RHEA:34075]
Member: phosphate acyltransferase (EC 2.3.1.274). Genes: plsX (DFP86_101208, A0A4R7BCY4)
  a fatty acyl-[ACP] + phosphate = an acyl phosphate + holo-[ACP] [RHEA:42292]

Pathway: phospholipid metabolism (lipid metabolism) in Paludibacterium purpuratum.
